Coenzyme A biosynthesis in Cetobacterium somerae ATCC BAA-474

Class: Cofactor biosynthesis. Proteins placed by automatic annotation (unreviewed entries).

Sub-pathway: CoA from (R)-pantothenate
Step 1 of 5: pantothenate kinase (EC 2.7.1.33). Genes: coaX (HMPREF0202_02711, U7V349)
  (R)-pantothenate + ATP = (R)-4'-phosphopantothenate + ADP + H(+) [RHEA:16373]
Step 3 of 5: phosphopantothenoylcysteine decarboxylase (EC 4.1.1.36); phosphopantothenate--cysteine ligase (CTP) (EC 6.3.2.5). Genes: coaBC (HMPREF0202_02378, U7V9Q1)
  N-[(R)-4-phosphopantothenoyl]-L-cysteine + H(+) = (R)-4'-phosphopantetheine + CO2 [RHEA:16793]
  (R)-4'-phosphopantothenate + L-cysteine + CTP = N-[(R)-4-phosphopantothenoyl]-L-cysteine + CMP + diphosphate + H(+) [RHEA:19397]
Step 4 of 5: pantetheine-phosphate adenylyltransferase (EC 2.7.7.3). Genes: coaD (HMPREF0202_02149, U7V8U3)
  (R)-4'-phosphopantetheine + ATP + H(+) = 3'-dephospho-CoA + diphosphate [RHEA:19801]
Step 5 of 5: dephospho-CoA kinase (EC 2.7.1.24). Genes: coaE (HMPREF0202_01295, U7VCF8)
  3'-dephospho-CoA + ATP = ADP + CoA + H(+) [RHEA:18245]
